Organism: Micromonas commoda
Source: MapMan bin assignment (PLAZA 5.0)

Genes assigned to this bin (1):
- MCO16G139

MapMan bin: Cell cycle organisation > organellar DNA replication > type-Ia DNA topoisomerase
Identifier: 13.5.4
Parent bin: Cell cycle organisation > organellar DNA replication
